Pentose phosphate pathway in Actinopolyspora xinjiangensis DSM 46732
Subsystem of EMBL GEMs Actinopolyspora xinjiangensis DSM 46732, a genome-scale metabolic model of Actinopolyspora xinjiangensis DSM 46732. It holds 10 reactions and 14 genes.
The model file names no subsystems; reactions are grouped by the subsystem or pathway that their identifiers have in BiGG, VMH, KEGG or MetaCyc, so a group may be only a fragment of its pathway.

1. Glucose 6-phosphate dehydrogenase, EC 1.1.1.49
   D-Glucose 6-phosphate + NADP+ ⇌ 6-phospho-D-glucono-1,5-lactone + H+ + NADPH  (cytosol)
   Genes: WP_092603832.1

2. 6-phosphogluconolactonase, EC 3.1.1.31
   6-phospho-D-glucono-1,5-lactone + H2O → 6-Phospho-D-gluconate + H+  (cytosol)
   Genes: WP_092603830.1 or WP_092604051.1

3. 6-phosphogluconate dehydratase, EC 4.2.1.12
   6-Phospho-D-gluconate → 2-Dehydro-3-deoxy-D-gluconate 6-phosphate + H2O  (cytosol)
   Genes: WP_092600671.1

4. 2-dehydro-3-deoxy-phosphogluconate aldolase, EC 4.1.2.55
   2-Dehydro-3-deoxy-D-gluconate 6-phosphate → Glyceraldehyde 3-phosphate + Pyruvate  (cytosol)
   Genes: WP_092596230.1 or WP_092600669.1

5. Transaldolase, EC 2.2.1.2
   Glyceraldehyde 3-phosphate + Sedoheptulose 7-phosphate ⇌ D-Erythrose 4-phosphate + D-Fructose 6-phosphate  (cytosol)
   Genes: WP_092603834.1

6. Transketolase, EC 2.2.1.1
   D-Erythrose 4-phosphate + D-Xylulose 5-phosphate ⇌ D-Fructose 6-phosphate + Glyceraldehyde 3-phosphate  (cytosol)
   Genes: WP_092603835.1 or WP_092604010.1

7. Transketolase, EC 2.2.1.1
   Alpha-D-Ribose 5-phosphate + D-Xylulose 5-phosphate ⇌ Glyceraldehyde 3-phosphate + Sedoheptulose 7-phosphate  (cytosol)
   Genes: WP_092603835.1 or WP_092604010.1

8. Phosphogluconate dehydrogenase, EC 1.1.1.44
   6-Phospho-D-gluconate + NADP+ → CO2 + NADPH + D-Ribulose 5-phosphate  (cytosol)
   Genes: WP_092600044.1 or WP_092602333.1

9. Ribulose 5-phosphate 3-epimerase, EC 5.1.3.1
   D-Ribulose 5-phosphate ⇌ D-Xylulose 5-phosphate  (cytosol)
   Genes: WP_092603756.1

10. Ribose-5-phosphate isomerase, EC 5.3.1.6
   Alpha-D-Ribose 5-phosphate ⇌ D-Ribulose 5-phosphate  (cytosol)
   Genes: WP_092601248.1 or WP_092604543.1

Genes: WP_092596230.1, WP_092600669.1, WP_092600671.1, WP_092603832.1, WP_092600044.1, WP_092602333.1, WP_092603830.1, WP_092604051.1, WP_092603756.1, WP_092601248.1, WP_092604543.1, WP_092603834.1, WP_092603835.1, WP_092604010.1